ketolysis in Roseitalea porphyridii
Subsystem of Roseitalea-porphyridii (paromita98/RECONSTRUCTION-OF-GENOME-SCALE-METABOLIC-MODEL), a genome-scale metabolic model of Roseitalea porphyridii. It holds 3 reactions and 4 genes.

1. Acetyl-CoA:acetyl-CoA C-acetyltransferase, EC 2.3.1.9
   2 Acetyl-CoA <=> CoA + Acetoacetyl-CoA  (cytosol)
   Genes: NZ_CP036532_1_2287126_2288313 or NZ_CP036532_1_377404_378609 or NZ_CP036532_1_97785_96613

2. butanoyl-CoA:acetyl-CoA C-butanoyltransferase, EC 2.3.1.9, 2.3.1.16
   Acetyl-CoA + Butyryl-CoA <=> CoA + 3-Oxohexanoyl-CoA  (cytosol)

3. (R)-3-Hydroxybutanoate:NAD+ oxidoreductase, EC 1.1.1.30
   NAD + (R)-3-Hydroxybutanoate <=> H+ + NADH + Acetoacetate  (cytosol)
   Genes: NZ_CP036532_1_153248_152478